Protein biosynthesis > organelle machinery > plastidial ribosome > large ribosomal subunit proteome > component psRPL35
Lactuca sativa, MapMan bin assignment (PLAZA 5.0)

Identifier: 17.7.2.1.30
Parent bin: Protein biosynthesis > organelle machinery > plastidial ribosome > large ribosomal subunit proteome

Genes assigned to this bin (1):
- Lsat_1_v5_gn_5_88481
